DTTP biosynthesis in Fervidobacterium gondwanense DSM 13020

Class: Pyrimidine metabolism. Proteins placed by automatic annotation (unreviewed entries).

Member: thymidylate synthase (FAD) (EC 2.1.1.148). Genes: thyX (SAMN02745226_01328, A0A1M7SWC0)
  dUMP + (6R)-5,10-methylene-5,6,7,8-tetrahydrofolate + NADPH + H(+) = dTMP + (6S)-5,6,7,8-tetrahydrofolate + NADP(+) [RHEA:29043]
